Organism: Bos taurus

Inferred computationally, by protein orthology, from the curated human pathway; names of forms and residue numbers follow that pathway's proteins.

Steps:

Step 1. Synthesis of phenylacetyl CoA from phenylacetate and Coenzyme A
Reaction: phenylacetate + ATP + CoA -> PPi + phenylacetyl-CoA + AMP
Compartment: mitochondrial matrix
Enzyme or catalyst: xenobiotic/medium-chain fatty acid:CoA ligases, CoA-ligase activity
Where:
  CoA = coenzyme A(4-)
  xenobiotic/medium-chain fatty acid:CoA ligases = any of ACSM2B, ACSM1
Evidence (PubMed): 12616642, 11470804, 10434065
Leads on, in another pathway, to: an acyl-CoA + glycine => an N-acylglycine + CoA + H(+)

Members (2): ACSM1, ACSM2B

These steps make up the pathway: Conjugation of phenylacetate with glutamine
Reactome R-BTA-177162; GO: xenobiotic metabolic process (GO:0006805)

Parent pathway: Conjugation of carboxylic acids

Evidence (PubMed): 12616642, 11470804, 11148549, 4403084, 10434065, 931988